9646 (GEMsforTrophicLevels): Glutathione metabolism
Organism: Ailuropoda melanoleuca
17 reactions and 30 genes.

1. HMR_3933, EC 1.1.1.284
   formylglutathione + H+ + NADH <-> hydroxymethylglutathione + NAD+  (cytosol)
   Genes: ADH5
   Evidence: PMID 18288723

2. HMR_3937, EC 3.1.2.12
   formylglutathione + H2O -> formate + GSH + H+  (cytosol)
   Genes: ESD
   Evidence: PMID 18288723

3. HMR_4116, EC 1.11.1.9, 1.11.1.15
   2 GSH + H2O2 -> GSSG + 2 H2O  (cytosol)
   Genes: GPX3 or SHISAL2A or GPX8 or PRDX3 or PRDX2 or GPX1 or PRDX1 or GPX6 or PRDX5 or GPX5 or GPX2 or ENSAMEG00000024312 or ENSAMEG00000030708 or ENSAMEG00000030812
   Evidence: PMID 12427732, 2229017, 25178, 28781, 4209402, 6882790, 7437054

4. HMR_3868, EC 1.8.1.7
   GSSG + H+ + NADH -> 2 GSH + NAD+  (cytosol)
   Genes: GSR
   Evidence: PMID 10781871, 12821209, 237878, 31912, 4380255, 8981046, 9621574

5. HMR_4175, EC 2.3.2.2, 3.4.11.4
   GSH + H2O -> cys-gly + glutamate  (cytosol)
   Genes: GGT6 or GGT7 or GGT5 or LOC100477414
   Evidence: PMID 1968061, 3511062

6. HMR_4328, EC 3.4.11.1, 3.4.11.2
   cys-gly + H2O -> cysteine + glycine  (cytosol)
   Genes: LAP3 or ANPEP or NPEPPS
   Evidence: PMID 16189153, 9751082

7. HMR_4324, EC 6.3.2.2
   ATP + cysteine + glutamate -> ADP + gamma-glutamyl-cysteine + H+ + Pi  (cytosol)
   Genes: GCLC and GCLM
   Evidence: PMID 10218110, 10978506

8. HMR_4326, EC 6.3.2.3
   ATP + gamma-glutamyl-cysteine + glycine -> ADP + GSH + H+ + Pi  (cytosol)
   Genes: GSS
   Evidence: PMID 10978506, 11080313, 2888673

9. HMR_8769, EC 2.3.2.2
   alanine [cytosol] + GSH [cytosol] -> (5-L-glutamyl)-L-amino acid [extracellular] + cys-gly [extracellular]
   Genes: GGT6 or GGT7 or GGT5 or LOC100477414

10. HMR_8770, EC 2.3.2.4
   (5-L-glutamyl)-L-amino acid [extracellular] -> 5-oxoproline [cytosol] + alanine [cytosol]
   Genes: GGCT or GGACT

11. HMR_3889, EC 3.5.2.9
   5-oxoproline + ATP + 2 H2O -> ADP + glutamate + H+ + Pi  (cytosol)
   Genes: OPLAH
   Evidence: PMID 10078874, 9516961

12. HMR_4329, EC 3.4.11.1, 3.4.11.2
   cys-gly + H2O -> cysteine + glycine  (extracellular)
   Genes: LAP3 or ANPEP or NPEPPS
   Evidence: PMID 16189153, 9751082

13. HMR_4708, EC 2.3.2.4
   gamma-glutamyl-cysteine -> 5-oxoproline + cysteine  (cytosol)
   Genes: GGCT or GGACT
   Evidence: PMID 6137189

14. HMR_4120, EC 1.11.1.9, 1.11.1.15
   2 GSH + H2O2 -> GSSG + 2 H2O  (extracellular)
   Genes: GPX3 or SHISAL2A or GPX8 or PRDX3 or PRDX2 or GPX1 or PRDX1 or GPX6 or PRDX5 or GPX5 or GPX2 or ENSAMEG00000024312 or ENSAMEG00000030708 or ENSAMEG00000030812
   Evidence: PMID 12427732, 2229017, 25178, 28781, 4209402, 6882790, 7437054

15. HMR_4176, EC 2.3.2.2, 3.4.11.4
   GSH + H2O -> cys-gly + glutamate  (extracellular)
   Genes: GGT6 or GGT7 or GGT5 or LOC100477414
   Evidence: PMID 1968061, 3511062

16. HMR_3869, EC 1.8.1.7
   GSSG + H+ + NADH -> 2 GSH + NAD+  (mitochondria)
   Genes: GSR
   Evidence: PMID 10781871, 12821209, 237878, 31912, 4380255, 8981046, 9621574

17. HMR_4121, EC 1.11.1.9, 1.11.1.15
   2 GSH + H2O2 -> GSSG + 2 H2O  (mitochondria)
   Genes: GPX3 or SHISAL2A or GPX8 or PRDX3 or PRDX2 or GPX1 or PRDX1 or GPX6 or PRDX5 or GPX5 or GPX2 or ENSAMEG00000024312 or ENSAMEG00000030708 or ENSAMEG00000030812
   Evidence: PMID 12427732, 2229017, 25178, 28781, 4209402, 6882790, 7437054